Galactose metabolism in Flavobacterium alkalisoli

Class: Carbohydrate metabolism. Proteins placed by automatic annotation (unreviewed entries).

Member: galactokinase (EC 2.7.1.6). Genes: galK (FUA48_00760, A0A5B9FPA7)
  alpha-D-galactose + ATP = alpha-D-galactose 1-phosphate + ADP + H(+) [RHEA:13553]
Member: UDP-glucose--hexose-1-phosphate uridylyltransferase (EC 2.7.7.12). Genes: FUA48_00755 (A0A5B9FR11)
  alpha-D-galactose 1-phosphate + UDP-alpha-D-glucose = alpha-D-glucose 1-phosphate + UDP-alpha-D-galactose [RHEA:13989]
Member: UDP-glucose 4-epimerase (EC 5.1.3.2). Genes: galE (FUA48_01565, A0A5B9FPQ7)
  UDP-alpha-D-glucose = UDP-alpha-D-galactose [RHEA:22168]
